Organism: Mus musculus (translated from human by orthology)

Regulation collected from pathway and interaction resources:
Binding partners, no direction known: Capzb [HINT, IntAct, SPIKE; PMID 17353931, 35271311, 17145710]

Target: Twf2
Identifier: Q9Z0P5
Protein name: Twinfilin-2